# Steroid biosynthesis - Neophocaena asiaeorientalis asiaeorientalis (Yangtze finless porpoise)
KEGG pathway nasi00100
Organism: Neophocaena asiaeorientalis asiaeorientalis (Yangtze finless porpoise) (Eukaryotes > Animals > Mammals > Artiodactyla)
Derived from the reference map by orthology, which does not show that the pathway is active here.
Class: Metabolism > Lipid metabolism

[Cholesterol biosynthesis, FPP => cholesterol (module M00101, complete in this genome)]
(1) trans,trans-Farnesyl diphosphate => Presqualene diphosphate. 2 trans,trans-Farnesyl diphosphate <=> Diphosphate + Presqualene diphosphate (R00702, EC 2.5.1.21). Catalysed by farnesyl-diphosphate farnesyltransferase: FDFT1 (112410702).
(2) Presqualene diphosphate => Squalene. Presqualene diphosphate + NADPH + H+ <=> Diphosphate + Squalene + NADP+ (R02872, EC 2.5.1.21). Catalysed by farnesyl-diphosphate farnesyltransferase: FDFT1.
(3) Squalene => (S)-2,3-Epoxysqualene. Squalene + Oxygen + [Reduced NADPH---hemoprotein reductase] <=> (S)-2,3-Epoxysqualene + [Oxidized NADPH---hemoprotein reductase] + H2O (R02874, EC 1.14.14.17). Catalysed by squalene monooxygenase: SQLE (112397029).
(4) (S)-2,3-Epoxysqualene <=> Lanosterol (R03199, EC 5.4.99.7). Catalysed by lanosterol synthase: LSS (112408627).
(5) Lanosterol => 4,4-Dimethyl-5alpha-cholesta-8,14,24-trien-3beta-ol. Lanosterol + 3 [Reduced NADPH---hemoprotein reductase] + 3 Oxygen <=> 4,4-Dimethyl-5alpha-cholesta-8,14,24-trien-3beta-ol + Formate + 3 [Oxidized NADPH---hemoprotein reductase] + 4 H2O (R05640, EC 1.14.14.154). Catalysed by sterol 14alpha-demethylase: CYP51A1 (112414592).
(6) 4,4-Dimethyl-5alpha-cholesta-8,14,24-trien-3beta-ol => 14-Demethyllanosterol. 14-Demethyllanosterol + NADP+ <=> 4,4-Dimethyl-5alpha-cholesta-8,14,24-trien-3beta-ol + NADPH + H+ (R05639, EC 1.3.1.70). Catalysed by Delta14-sterol reductase: TM7SF2 (112402173); Delta14-sterol reductase (lamin-B receptor): LBR (112404958).
(7) 14-Demethyllanosterol => 4alpha-Methylzymosterol-4-carboxylate. 14-Demethyllanosterol + 6 Ferrocytochrome b5 + 3 Oxygen + 6 H+ <=> 4alpha-Methylzymosterol-4-carboxylate + 6 Ferricytochrome b5 + 4 H2O (R07509, EC 1.14.18.9). Catalysed by methylsterol monooxygenase: MSMO1 (112412471).
(8) 4alpha-Methylzymosterol-4-carboxylate => 3-Keto-4-methylzymosterol. 4alpha-Methylzymosterol-4-carboxylate + NADP+ <=> 3-Keto-4-methylzymosterol + NADPH + H+ + CO2 (R07494, EC 1.1.1.170). Catalysed by sterol-4alpha-carboxylate 3-dehydrogenase (decarboxylating): NSDHL (112409756).
(9) 3-Keto-4-methylzymosterol => 4alpha-Methylzymosterol. 3-Keto-4-methylzymosterol + NADPH + H+ <=> 4alpha-Methylzymosterol + NADP+ (R07495, EC 1.1.1.270). Catalysed by 17beta-estradiol 17-dehydrogenase / 3beta-hydroxysteroid 3-dehydrogenase: HSD17B7 (112403909).
(10) 4alpha-Methylzymosterol => 4alpha-Carboxy-5alpha-cholesta-8,24-dien-3beta-ol. 4alpha-Methylzymosterol + 6 Ferrocytochrome b5 + 3 Oxygen + 6 H+ <=> 4alpha-Carboxy-5alpha-cholesta-8,24-dien-3beta-ol + 6 Ferricytochrome b5 + 4 H2O (R12403, EC 1.14.18.9). Catalysed by methylsterol monooxygenase: MSMO1.
(11) 4alpha-Carboxy-5alpha-cholesta-8,24-dien-3beta-ol => Zymosterone. 4alpha-Carboxy-5alpha-cholesta-8,24-dien-3beta-ol + NADP+ <=> Zymosterone + NADPH + H+ + CO2 (R12404, EC 1.1.1.170). Catalysed by sterol-4alpha-carboxylate 3-dehydrogenase (decarboxylating): NSDHL.
(12) Zymosterone => Zymosterol. Zymosterone + NADPH + H+ <=> Zymosterol + NADP+ (R12405, EC 1.1.1.270). Catalysed by 17beta-estradiol 17-dehydrogenase / 3beta-hydroxysteroid 3-dehydrogenase: HSD17B7.
(13) Zymosterol <=> 5alpha-Cholest-8-en-3beta-ol. Zymosterol + NADPH + H+ <=> 5alpha-Cholest-8-en-3beta-ol + NADP+ (R07498, EC 1.3.1.72). Catalysed by Delta24-sterol reductase: DHCR24 (112395881).
(14) 5alpha-Cholest-8-en-3beta-ol => Lathosterol. Lathosterol <=> 5alpha-Cholest-8-en-3beta-ol (R03353, EC 5.3.3.5). Catalysed by cholestenol Delta-isomerase: EBP (112416058).
(15) Lathosterol => 7-Dehydrocholesterol. Lathosterol + 2 Ferrocytochrome b5 + Oxygen + 2 H+ <=> 7-Dehydrocholesterol + 2 Ferricytochrome b5 + 2 H2O (R07215, EC 1.14.19.20). Catalysed by Delta7-sterol 5-desaturase: SC5D (112404144).
(16) 7-Dehydrocholesterol => Cholesterol. Cholesterol + NAD+ <=> 7-Dehydrocholesterol + NADH + H+ (R01451, EC 1.3.1.21). Catalysed by 7-dehydrocholesterol reductase: DHCR7 (112402460). Alternatively: Cholesterol + NADP+ <=> 7-Dehydrocholesterol + NADPH + H+ (R01456, EC 1.3.1.21). Catalysed by 7-dehydrocholesterol reductase: DHCR7.

[Cholecalciferol biosynthesis (module M00103, complete in this genome)]
(1) 7-Dehydrocholesterol => Vitamin D3. 7-Dehydrocholesterol + hn <=> Vitamin D3 (R03311). Non-enzymatic.
(2) Vitamin D3 => Calcidiol. Calcidiol + [Oxidized NADPH---hemoprotein reductase] + H2O <=> Vitamin D3 + [Reduced NADPH---hemoprotein reductase] + Oxygen (R03611, EC 1.14.14.24). Catalysed by vitamin D 25-hydroxylase: CYP2R1 (112407660).
(3) Calcidiol => Calcitriol. Calcidiol + 2 Reduced adrenal ferredoxin + 2 H+ + Oxygen <=> Calcitriol + Oxidized adrenal ferredoxin + H2O (R03610, EC 1.14.15.18). Catalysed by calcidiol 1-monooxygenase (25-hydroxyvitamin D3 1alpha-hydroxylase): CYP27B1 (112394343).

[Further reactions]
- Obtusifoliol => 4alpha-Methyl-5alpha-ergosta-8,14,24(28)-trien-3beta-ol. Obtusifoliol + 3 [Reduced NADPH---hemoprotein reductase] + 3 Oxygen <=> 4alpha-Methyl-5alpha-ergosta-8,14,24(28)-trien-3beta-ol + Formate + 3 [Oxidized NADPH---hemoprotein reductase] + 4 H2O (R05731, EC 1.14.14.154). Catalysed by sterol 14alpha-demethylase: CYP51A1.
- 4alpha-Methyl-5alpha-ergosta-8,14,24(28)-trien-3beta-ol => 4alpha-Methylfecosterol. 4alpha-Methyl-5alpha-ergosta-8,14,24(28)-trien-3beta-ol + NADPH + H+ <=> 4alpha-Methylfecosterol + NADP+ (R07483, EC 1.3.1.70). Catalysed by Delta14-sterol reductase: TM7SF2.
- 4alpha-Methylfecosterol <=> 24-Methylenelophenol (R07484, EC 5.3.3.5). Catalysed by cholestenol Delta-isomerase: EBP.
- Delta7-Avenasterol => 5-Dehydroavenasterol. Delta7-Avenasterol + 2 Ferrocytochrome b5 + Oxygen + 2 H+ <=> 5-Dehydroavenasterol + 2 Ferricytochrome b5 + 2 H2O (R07486, EC 1.14.19.20). Catalysed by Delta7-sterol 5-desaturase: SC5D.
- 5-Dehydroavenasterol <=> Isofucosterol (R07487, EC 1.3.1.21). Catalysed by 7-dehydrocholesterol reductase: DHCR7.
- Isofucosterol => beta-Sitosterol. Isofucosterol + NADPH + H+ <=> beta-Sitosterol + NADP+ (R07488, EC 1.3.1.-). Catalysed by Delta24-sterol reductase: DHCR24.
- Episterol => 5-Dehydroepisterol. Episterol + 2 Ferrocytochrome b5 + Oxygen + 2 H+ <=> 5-Dehydroepisterol + 2 Ferricytochrome b5 + 2 H2O (R07491, EC 1.14.19.20). Catalysed by Delta7-sterol 5-desaturase: SC5D.
- 5-Dehydroepisterol <=> 24-Methylenecholesterol (R07492, EC 1.3.1.21). Catalysed by 7-dehydrocholesterol reductase: DHCR7.
- 24-Methylenecholesterol => Campesterol. 24-Methylenecholesterol + NADPH + H+ <=> Campesterol + NADP+ (R07493, EC 1.3.1.-). Catalysed by Delta24-sterol reductase: DHCR24.
- Episterol => 5,7,24(28)-Ergostatrienol. Episterol + 2 Ferrocytochrome b5 + Oxygen + 2 H+ <=> 5,7,24(28)-Ergostatrienol + 2 Ferricytochrome b5 + 2 H2O (R07505). Catalysed by Delta7-sterol 5-desaturase: SC5D.
- 24-Methylenecholesterol => 24-epi-Campesterol. 24-Methylenecholesterol + NADPH + H+ <=> 24-epi-Campesterol + NADP+ (R11096, EC 1.3.1.-). Catalysed by Delta24-sterol reductase: DHCR24.
- Lanosterol <=> 24,25-Dihydrolanosterol. Lanosterol + NADPH + H+ <=> 24,25-Dihydrolanosterol + NADP+ (R03689, EC 1.3.1.72). Catalysed by Delta24-sterol reductase: DHCR24.
- Lanosterol => 4,4-Dimethyl-5alpha-cholesta-8,14,24-trien-3beta-ol. Lanosterol + 6 Reduced ferredoxin + 6 H+ + 3 Oxygen <=> 4,4-Dimethyl-5alpha-cholesta-8,14,24-trien-3beta-ol + Formate + 6 Oxidized ferredoxin + 4 H2O (R12323, EC 1.14.15.36). Catalysed by sterol 14alpha-demethylase: CYP51A1.
- 14-Demethyllanosterol <=> 4,4-Dimethyl-5alpha-cholesta-8-en-3beta-ol. 14-Demethyllanosterol + NADPH + H+ <=> 4,4-Dimethyl-5alpha-cholesta-8-en-3beta-ol + NADP+ (R07499, EC 1.3.1.72). Catalysed by Delta24-sterol reductase: DHCR24.
- Zymosterol <=> 5alpha-Cholesta-7,24-dien-3beta-ol (R04804, EC 5.3.3.5). Catalysed by cholestenol Delta-isomerase: EBP.
- 7-Dehydrodesmosterol <=> 7-Dehydrocholesterol. 7-Dehydrodesmosterol + NADPH + H+ <=> 7-Dehydrocholesterol + NADP+ (R07507, EC 1.3.1.72). Catalysed by Delta24-sterol reductase: DHCR24.
- Lathosterol <=> 5alpha-Cholesta-7,24-dien-3beta-ol. Lathosterol + NADP+ <=> 5alpha-Cholesta-7,24-dien-3beta-ol + NADPH + H+ (R05703, EC 1.3.1.72). Catalysed by Delta24-sterol reductase: DHCR24.
- Cholesterol <=> Desmosterol. Cholesterol + NADP+ <=> Desmosterol + H+ + NADPH (R01457, EC 1.3.1.72). Catalysed by Delta24-sterol reductase: DHCR24.
- Cholesterol <=> Cholesterol ester. Acyl-CoA + Cholesterol <=> CoA + Cholesterol ester (R01461, EC 2.3.1.26). Catalysed by sterol O-acyltransferase: SOAT2 (112394196), SOAT1 (112408926).
- Cholesterol ester => Cholesterol. Cholesterol ester + H2O <=> Cholesterol + Fatty acid (R01462, EC 3.1.1.13). Catalysed by lysosomal acid lipase/cholesteryl ester hydrolase: 112399586; bile salt-stimulated lipase: CEL (112411426).
- Calcidiol => Secalciferol. Calcidiol + 2 Reduced adrenal ferredoxin + 2 H+ + Oxygen <=> Secalciferol + 2 Oxidized adrenal ferredoxin + H2O (R09516, EC 1.14.15.16). Catalysed by vitamin D3 24-hydroxylase: CYP24A1 (112403033).
- Calcitriol => Calcitetrol. Calcitriol + 2 Reduced adrenal ferredoxin + 2 H+ + Oxygen <=> Calcitetrol + 2 Oxidized adrenal ferredoxin + H2O (R09515, EC 1.14.15.16). Catalysed by vitamin D3 24-hydroxylase: CYP24A1.

[Modules complete in this genome]
- Cholecalciferol biosynthesis (M00103)
- Cholesterol biosynthesis, FPP => cholesterol (M00101)
